Organism: Durio zibethinus
Source: MapMan bin assignment (PLAZA 5.0)

Component PFD1 (2):
Duzib128G1629, Duzib128G2031

Component PFD2 (2):
Duzib114G0643, Duzib128G1753

Component PFD3 (2):
Duzib052G1161, Duzib151G0878

Component PFD4 (2):
Duzib128G0644, Duzib177G1121

Component PFD5 (4):
Duzib052G1226, Duzib132G0203, Duzib132G0545, Duzib132G0858

Component PFD6 (2):
Duzib192G0549, Duzib235G0692

MapMan bin: Cytoskeleton organisation > actin and tubulin folding > Prefoldin co-chaperone complex
Identifier: 20.3.2
Parent bin: Cytoskeleton organisation > actin and tubulin folding
Child terms with annotated genes: Cytoskeleton organisation > actin and tubulin folding > Prefoldin co-chaperone complex > component PFD1 (2); Cytoskeleton organisation > actin and tubulin folding > Prefoldin co-chaperone complex > component PFD2 (2); Cytoskeleton organisation > actin and tubulin folding > Prefoldin co-chaperone complex > component PFD3 (2); Cytoskeleton organisation > actin and tubulin folding > Prefoldin co-chaperone complex > component PFD4 (2); Cytoskeleton organisation > actin and tubulin folding > Prefoldin co-chaperone complex > component PFD5 (4); Cytoskeleton organisation > actin and tubulin folding > Prefoldin co-chaperone complex > component PFD6 (2)
